# Vitamin B6 metabolism - Botrimarina mediterranea
KEGG pathway bmei00750
Organism: Botrimarina mediterranea (Prokaryotes > Bacteria > Planctomycetota > Botrimarina)
Derived from the reference map by orthology, which does not show that the pathway is active here.
Class: Metabolism > Metabolism of cofactors and vitamins

Reactions:
  2-Oxo-3-hydroxy-4-phosphobutanoate <=> O-Phospho-4-hydroxy-L-threonine. O-Phospho-4-hydroxy-L-threonine + 2-Oxoglutarate <=> 2-Oxo-3-hydroxy-4-phosphobutanoate + L-Glutamate (R05085, EC 2.6.1.52). Catalysed by phosphoserine aminotransferase: serC (Spa11_17760).
  3-Amino-2-oxopropyl phosphate => Pyridoxine phosphate. 3-Amino-2-oxopropyl phosphate + 1-Deoxy-D-xylulose 5-phosphate <=> Pyridoxine phosphate + Orthophosphate + 2 H2O (R05838, EC 2.6.99.2). Catalysed by pyridoxine 5-phosphate synthase: pdxJ (Spa11_17710).
  O-Phospho-4-hydroxy-L-threonine => 4-Hydroxy-L-threonine. O-Phospho-4-hydroxy-L-threonine + H2O <=> 4-Hydroxy-L-threonine + Orthophosphate (R05086, EC 4.2.3.1). Catalysed by threonine synthase: thrC (Spa11_26130).
